Fatty acid beta-oxidation
Pan troglodytes pathway, WikiPathways WP143
This pathway was inferred from Homo sapiens pathway WP143.gpml (WP143_r20260725184000) with a 98.0% conversion rate.
Classified as: fatty acid degradation pathway; fatty acid metabolic pathway; lipid metabolism disorder; fatty acid beta degradation pathway

Complete fatty acid beta-oxidation pathway for saturated and unsaturated fatty acids.
Proteins on this pathway have targeted assays available via the CPTAC Assay Portal.

How the pathway is wired:
- Linoleoyl-CoA => Acetyl-CoA
- Linoleoyl-CoA => cis,cis-3,6-Dodecadienoyl-CoA (catalysed by (HADHB, ACADL, HADHA))
- cis,cis-3,6-Dodecadienoyl-CoA => trans,cis-Lauro-2,6-dienoyl-CoA (catalysed by ECI1)
- trans,cis-Lauro-2,6-dienoyl-CoA => Acetyl-CoA
- trans,cis-Lauro-2,6-dienoyl-CoA => 4-cis-dexeboyl-CoA (catalysed by (HADHA, ACADL, HADHB))
- 4-cis-dexeboyl-CoA => 2-trans-4-cis-decadienoyl-CoA (catalysed by ACADM)
- 2-trans-4-cis-decadienoyl-CoA => 3-trans-decenoyl-CoA (catalysed by DECR1)
- 3-trans-decenoyl-CoA => Trans-Dec-2-enoyl-CoA (catalysed by ECI1)
- Trans-Dec-2-enoyl-CoA => (S)-3-Hydroxydecanoyl-CoA (catalysed by ECHS1)
- (S)-3-Hydroxydecanoyl-CoA => 3-Oxocanoyl-CoA (catalysed by HADH)
- 3-Oxocanoyl-CoA => Acetyl-CoA (catalysed by (HADHB, HADHA))
- 3-Oxocanoyl-CoA => Octaoyl-CoA (catalysed by (HADHB, HADHA))
- Acetyl-CoA -> [TCA cycle] (dashed line)
- Octaoyl-CoA -> Trans-Oct-2-enoyl-CoA (catalysed by ACADM)
- Trans-Oct-2-enoyl-CoA -> (S)-3-Hydroxyoctanoyl-CoA (catalysed by ECHS1)
- (S)-3-Hydroxyoctanoyl-CoA -> 3-Oxo-octanoyl-CoA (catalysed by HADH)
- 3-Oxo-octanoyl-CoA -> Acetyl-CoA (catalysed by (HADHB, HADHA))
- 3-Oxo-octanoyl-CoA -> Hexanoyl-CoA (catalysed by (HADHB, HADHA))
- Hexanoyl-CoA -> Trans-Hex-2-enoyl-CoA (catalysed by ACADS)
- Trans-Hex-2-enoyl-CoA -> (S)-Hydroxyhexanoyl-CoA (catalysed by ECHS1)
- (S)-Hydroxyhexanoyl-CoA -> 3-Oxohexanoyl-CoA (catalysed by HADH)
- 3-Oxohexanoyl-CoA -> Butanoyl-CoA (catalysed by (HADHB, HADHA))
- 3-Oxohexanoyl-CoA -> Acetyl-CoA (catalysed by (HADHB, HADHA))
- Butanoyl-CoA -> crotonoyl-CoA (catalysed by ACADS)
- crotonoyl-CoA -> (S)-3-Hydroxybutanoyl-CoA (catalysed by ECHS1)
- (S)-3-Hydroxybutanoyl-CoA -> Acetoacetyl-CoA (catalysed by HADH)
- Acetoacetyl-CoA -> Acetyl-CoA (catalysed by (HADHB, HADHA, ACAT1))
- Triacylglycerol => Fatty Acid (catalysed by LPL)
- Triacylglycerol => Glycerol (catalysed by LPL)
- Fatty Acid => Acyl-CoA (catalysed by (ACSL5, ACSS2, ACSL1, ACSL6, ACSL4, ACSL3))
- Acyl-CoA => Palmitoyl-CoA (catalysed by (CPT2, SLC25A20, CRAT, CPT1A, CPT1B, CHKB))
- Palmitoyl-CoA => Trans-Hexadecanoyl-CoA (catalysed by ACADVL)
- Trans-Hexadecanoyl-CoA => (S)-3-Hydroxyhexadecanoyl-CoA (catalysed by (HADHB, HADHA))
- (S)-3-Hydroxyhexadecanoyl-CoA => 3-Oxopalmitoyl-CoA (catalysed by (HADHB, HADHA))
- 3-Oxopalmitoyl-CoA => Myristoyl-CoA (catalysed by (HADHA, HADHB))
- 3-Oxopalmitoyl-CoA => Acetyl-CoA (catalysed by (HADHA, HADHB))
- Myristoyl-CoA => Trans-Tetradex-2-enoyl-CoA (catalysed by ACADL)
- Trans-Tetradex-2-enoyl-CoA => (S)-3-Hydroxytetradecanoyl-CoA (catalysed by (HADHB, HADHA))
- (S)-3-Hydroxytetradecanoyl-CoA => Dxotetradecanoyl-CoA (catalysed by (HADHA, HADHB))
- Dxotetradecanoyl-CoA => Lauroyl-CoA (catalysed by (HADHB, HADHA))
- Dxotetradecanoyl-CoA => Acetyl-CoA (catalysed by (HADHB, HADHA))
- Lauroyl-CoA => 2-trans-dodecenoyl-CoA (catalysed by ACADL)
- 2-trans-dodecenoyl-CoA => (S)-3-Hydroxydodexanonyl-CoA (catalysed by ECHS1)
- (S)-3-Hydroxydodexanonyl-CoA => 3-Oxododexanoyl-CoA (catalysed by HADH)
- 3-Oxododexanoyl-CoA => Acetyl-CoA (catalysed by (HADHB, HADHA))
- 3-Oxododexanoyl-CoA => Decanoyl-CoA (catalysed by (HADHB, HADHA))
- Decanoyl-CoA => Trans-Dec-2-enoyl-CoA (catalysed by ACADM)
- Glycerol => L-Glycerol-3-Phosphate (catalysed by (GK2, GK))
- L-Glycerol-3-Phosphate => Dihydroxyacetone Phosphate (catalysed by GPD2)
- Dihydroxyacetone Phosphate => Glyceraldehyde-3-Phosphate (catalysed by TPI1)
- Glyceraldehyde-3-Phosphate -> [TCA cycle] (dashed line)
- Glutarate -> Glutaryl-CoA (catalysed by DLD)
- Glutaryl-CoA -> crotonoyl-CoA (catalysed by GCDH)

Also drawn, without a connecting line: Lipases (PNPLA2, LIPC, LIPE, LIPF)

Members (34): HADHA, ACADM, HADHB, PNPLA2, CPT2, ACADS, ECI1, ECHS1, GCDH, HADH, ACADVL, GPD2, ACSL5, DLD, ACSS2, TPI1, GK2, ACSL1, DECR1, LIPC, SLC25A20, ACADL, CRAT, LIPE, ACSL6, CPT1A, CPT1B, ACSL4, GK, LIPF, CHKB, ACAT1, ACSL3, LPL

Compounds: crotonoyl-CoA, trans,cis-Lauro-2,6-dienoyl-CoA, 3-Oxocanoyl-CoA, 3-Oxododexanoyl-CoA, (S)-Hydroxyhexanoyl-CoA, Fatty Acid, 4-cis-dexeboyl-CoA, Octaoyl-CoA, (S)-3-Hydroxydodexanonyl-CoA, Trans-Tetradex-2-enoyl-CoA, Glutarate, Trans-Hexadecanoyl-CoA, Dxotetradecanoyl-CoA, Trans-Oct-2-enoyl-CoA, Myristoyl-CoA, (S)-3-Hydroxytetradecanoyl-CoA, Acetyl-CoA, Glutaryl-CoA, Glyceraldehyde-3-Phosphate, 2-trans-dodecenoyl-CoA, Glycerol, cis,cis-3,6-Dodecadienoyl-CoA, Trans-Dec-2-enoyl-CoA, 3-Oxo-octanoyl-CoA, 3-Oxohexanoyl-CoA, 2-trans-4-cis-decadienoyl-CoA, Butanoyl-CoA, Decanoyl-CoA, Linoleoyl-CoA, 3-Oxopalmitoyl-CoA, Dihydroxyacetone Phosphate, Trans-Hex-2-enoyl-CoA, (S)-3-Hydroxyhexadecanoyl-CoA, (S)-3-Hydroxybutanoyl-CoA, Lauroyl-CoA, Hexanoyl-CoA, L-Glycerol-3-Phosphate, Acyl-CoA, (S)-3-Hydroxydecanoyl-CoA, (S)-3-Hydroxyoctanoyl-CoA, Palmitoyl-CoA, Acetoacetyl-CoA, 3-trans-decenoyl-CoA, Triacylglycerol

Linked pathways: TCA cycle
Diagram labels: Unsaturated fatty acids; Saturated fatty acids
Notes on components:
- crotonoyl-CoA: See https://www.rhea-db.org/rhea/26558
References:
- Reichmann H et al. (1988) Enzymes of fatty acid beta-oxidation in developing brain. J Neurochem. PMID 2899130